A KEGG organism pathway
Organism: Boseongicola sp. MH-Pat-all_autometa_1-3 (Prokaryotes > Bacteria > Alphaproteobacteria > Boseongicola)
Genes are placed on KEGG's reference pathway by orthology. The organism may not use every step.
Only part of this genome's gene assignments is listed here.

Genes
* pnp (GKR98_12135): polyribonucleotide nucleotidyltransferase [K00962; EC 2.7.7.8]
* ruvC (GKR98_06615): crossover junction endodeoxyribonuclease RuvC [K01159; EC 3.1.21.10]
* polA (GKR98_05125): DNA polymerase I [K02335; EC 2.7.7.7]
* dnaE (GKR98_11860): DNA polymerase III subunit alpha [K02337; EC 2.7.7.7]
* dnaQ (GKR98_14710): DNA polymerase III subunit epsilon [K02342; EC 2.7.7.7]
* ssb (GKR98_00755): single-strand DNA-binding protein [K03111]
* ruvA (GKR98_06610): Holliday junction branch migration protein RuvA [K03550]
* ruvB (GKR98_06605): holliday junction DNA helicase RuvB [K03551; EC 5.6.2.4]
* recA (GKR98_05230): recombination protein RecA [K03553]
* recO (GKR98_12190): DNA repair protein RecO (recombination protein O) [K03584]
* recF (GKR98_06815): DNA replication and repair protein RecF [K03629]
* recN (GKR98_08210): DNA repair protein RecN (Recombination protein N) [K03631]
* recQ (GKR98_11470): ATP-dependent DNA helicase RecQ [K03654; EC 5.6.2.4]
* recG (GKR98_04800): ATP-dependent DNA helicase RecG [K03655; EC 5.6.2.4]
* recJ (GKR98_02375): single-stranded-DNA-specific exonuclease [K07462; EC 3.1.-.-]
* addA (GKR98_14650): ATP-dependent helicase/nuclease subunit A [K16898; EC 5.6.2.4, 3.1.-.-]

The pathway described above: Homologous recombination - Boseongicola sp. MH-Pat-all_autometa_1-3
KEGG pathway bosg03440
Class: Genetic Information Processing > Replication and repair

Homologous recombination (HR) is essential for the accurate repair of DNA double-strand breaks (DSBs), potentially lethal lesions. HR takes place in the late S-G2 phase of the cell cycle and involves the generation of a single-stranded region of DNA, followed by strand invasion, formation of a Holliday junction, DNA synthesis using the intact strand as a template, branch migration and resolution. It is investigated that RecA/Rad51 family proteins play a central role. The breast cancer susceptibility protein Brca2 and the RecQ helicase BLM (Bloom syndrome mutated) are tumor suppressors that maintain genome integrity, at least in part, through HR.
